Organism: Thauera humireducens. Proteins placed by automatic annotation (unreviewed entries).

Sub-pathway: S-adenosyl-L-methionine from L-methionine
Step 1 of 1: methionine adenosyltransferase (EC 2.5.1.6). Genes: metK (AC731_013405, A0A127K7A6)
  L-methionine + ATP + H2O = S-adenosyl-L-methionine + phosphate + diphosphate [RHEA:21080]

Pathway: S-adenosyl-L-methionine biosynthesis (amino-acid biosynthesis) in Thauera humireducens.
